ecHepG2_batch (ecModels, ecHepG2): Keratan sulfate degradation (part 1 of 2)
Organism: Homo sapiens
268 reactions and 13 genes.

1. (arm)
   H2O + keratan sulfate I -> pmet_HMR_7373  (extracellular)
   Genes: FUCA2 or FUCA1

2. (No1)
   1.6244e-05 prot_Q9BTY2 + pmet_HMR_7373 -> 6-deoxy-L-galactose + keratan sulfate I, degradation product 1  (extracellular)
   Genes: FUCA2

3. (No2)
   1.6244e-05 prot_P04066 + pmet_HMR_7373 -> 6-deoxy-L-galactose + keratan sulfate I, degradation product 1  (extracellular)
   Genes: FUCA1

4. (arm)
   H2O + keratan sulfate I -> pmet_HMR_7375  (lysosome)
   Genes: FUCA2 or FUCA1

5. (No1)
   1.6244e-05 prot_Q9BTY2 [extracellular] + pmet_HMR_7375 [lysosome] -> 6-deoxy-L-galactose [lysosome] + keratan sulfate I, degradation product 1 [lysosome]
   Genes: FUCA2

6. (No1)
   H2O [lysosome] + keratan sulfate I, degradation product 1 [lysosome] + 1.0684e-06 prot_P20933 [extracellular] -> L-asparagine [lysosome] + keratan sulfate I, degradation product 2 [lysosome]
   Genes: AGA

7. (No1)
   H2O [lysosome] + keratan sulfate I, degradation product 2 [lysosome] + 0.00013175 prot_Q8NFI3 [extracellular] -> keratan sulfate I, degradation product 3 [lysosome] + N-acetylglucosamine [lysosome]
   Genes: ENGASE

8. (arm)
   H2O + keratan sulfate I, degradation product 3 -> pmet_HMR_7378  (lysosome)
   Genes: CTSA or GALNS or GLB1 or NEU1

9. (No1)
   1.5632e-07 prot_P10619 [extracellular] + pmet_HMR_7378 [lysosome] -> keratan sulfate I, degradation product 4 [lysosome] + N-acetylneuraminate [lysosome]
   Genes: CTSA

10. (arm)
   H2O + keratan sulfate I, degradation product 4 -> pmet_HMR_7379  (lysosome)
   Genes: CTSA or GALNS or GLB1 or NEU1

11. (No1)
   1.5632e-07 prot_P10619 [extracellular] + pmet_HMR_7379 [lysosome] -> keratan sulfate I, degradation product 5 [lysosome] + sulfate [lysosome]
   Genes: CTSA

12. (arm)
   2 H2O + keratan sulfate I, degradation product 5 -> pmet_HMR_7380  (lysosome)
   Genes: CTSA or GALNS or GLB1 or NEU1

13. (No1)
   1.5632e-07 prot_P10619 [extracellular] + pmet_HMR_7380 [lysosome] -> 2 galactose [lysosome] + keratan sulfate I, degradation product 6 [lysosome]
   Genes: CTSA

14. (No1)
   H2O [lysosome] + keratan sulfate I, degradation product 6 [lysosome] + 0.00018077 prot_P15586 [extracellular] -> keratan sulfate I, degradation product 7 [lysosome] + sulfate [lysosome]
   Genes: GNS

15. (arm)
   2 H2O + keratan sulfate I, degradation product 7 -> pmet_HMR_7383  (lysosome)
   Genes: HEXB or HEXD or HEXA

16. (No1)
   2.0032e-07 prot_P07686 [extracellular] + pmet_HMR_7383 [lysosome] -> keratan sulfate I, degradation product 8 [lysosome] + 2 N-acetylglucosamine [lysosome]
   Genes: HEXB

17. (arm)
   H2O + keratan sulfate I, degradation product 8 -> pmet_HMR_7384  (lysosome)
   Genes: CTSA or GALNS or GLB1 or NEU1

18. (No1)
   1.5632e-07 prot_P10619 [extracellular] + pmet_HMR_7384 [lysosome] -> galactose [lysosome] + keratan sulfate I, degradation product 9 [lysosome]
   Genes: CTSA

19. (No1)
   H2O [lysosome] + keratan sulfate I, degradation product 9 [lysosome] + 0.00018077 prot_P15586 [extracellular] -> keratan sulfate I, degradation product 10 [lysosome] + sulfate [lysosome]
   Genes: GNS

20. (arm)
   H2O + keratan sulfate I, degradation product 10 -> pmet_HMR_7386  (lysosome)
   Genes: HEXB or HEXD or HEXA

21. (No1)
   2.0032e-07 prot_P07686 [extracellular] + pmet_HMR_7386 [lysosome] -> keratan sulfate I, degradation product 11 [lysosome] + N-acetylglucosamine [lysosome]
   Genes: HEXB

22. (arm)
   H2O + keratan sulfate I, degradation product 11 -> pmet_HMR_7388  (lysosome)
   Genes: CTSA or GALNS or GLB1 or NEU1

23. (No1)
   1.5632e-07 prot_P10619 [extracellular] + pmet_HMR_7388 [lysosome] -> galactose [lysosome] + keratan sulfate I, degradation product 12 [lysosome]
   Genes: CTSA

24. (No1)
   H2O [lysosome] + keratan sulfate I, degradation product 12 [lysosome] + 0.00018077 prot_P15586 [extracellular] -> keratan sulfate I, degradation product 13 [lysosome] + sulfate [lysosome]
   Genes: GNS

25. (arm)
   H2O + keratan sulfate I, degradation product 13 -> pmet_HMR_7390  (lysosome)
   Genes: HEXB or HEXD or HEXA

26. (No1)
   2.0032e-07 prot_P07686 [extracellular] + pmet_HMR_7390 [lysosome] -> keratan sulfate I, degradation product 14 [lysosome] + N-acetylglucosamine [lysosome]
   Genes: HEXB

27. (arm)
   H2O + keratan sulfate I, degradation product 14 -> pmet_HMR_7392  (lysosome)
   Genes: CTSA or GALNS or GLB1 or NEU1

28. (No1)
   1.5632e-07 prot_P10619 [extracellular] + pmet_HMR_7392 [lysosome] -> galactose [lysosome] + keratan sulfate I, degradation product 15 [lysosome]
   Genes: CTSA

29. (No1)
   H2O [lysosome] + keratan sulfate I, degradation product 15 [lysosome] + 0.00018077 prot_P15586 [extracellular] -> keratan sulfate I, degradation product 16 [lysosome] + sulfate [lysosome]
   Genes: GNS

30. (arm)
   H2O + keratan sulfate I, degradation product 16 -> pmet_HMR_7394  (lysosome)
   Genes: HEXB or HEXD or HEXA

31. (No1)
   2.0032e-07 prot_P07686 [extracellular] + pmet_HMR_7394 [lysosome] -> keratan sulfate I, degradation product 17 [lysosome] + N-acetylglucosamine [lysosome]
   Genes: HEXB

32. (arm)
   H2O + keratan sulfate I, degradation product 17 -> pmet_HMR_7396  (lysosome)
   Genes: CTSA or GALNS or GLB1 or NEU1

33. (No1)
   1.5632e-07 prot_P10619 [extracellular] + pmet_HMR_7396 [lysosome] -> galactose [lysosome] + keratan sulfate I, degradation product 18 [lysosome]
   Genes: CTSA

34. (No1)
   H2O [lysosome] + keratan sulfate I, degradation product 18 [lysosome] + 0.00018077 prot_P15586 [extracellular] -> keratan sulfate I, degradation product 19 [lysosome] + sulfate [lysosome]
   Genes: GNS

35. (arm)
   H2O + keratan sulfate I, degradation product 19 -> pmet_HMR_7399  (lysosome)
   Genes: HEXB or HEXD or HEXA

36. (No1)
   2.0032e-07 prot_P07686 [extracellular] + pmet_HMR_7399 [lysosome] -> keratan sulfate I, degradation product 20 [lysosome] + N-acetylglucosamine [lysosome]
   Genes: HEXB

37. (arm)
   H2O + keratan sulfate I, degradation product 20 -> pmet_HMR_7400  (lysosome)
   Genes: CTSA or GALNS or GLB1 or NEU1

38. (No1)
   1.5632e-07 prot_P10619 [extracellular] + pmet_HMR_7400 [lysosome] -> galactose [lysosome] + keratan sulfate I, degradation product 21 [lysosome]
   Genes: CTSA

39. (No1)
   H2O [lysosome] + keratan sulfate I, degradation product 21 [lysosome] + 0.00018077 prot_P15586 [extracellular] -> keratan sulfate I, degradation product 22 [lysosome] + sulfate [lysosome]
   Genes: GNS

40. (arm)
   H2O + keratan sulfate I, degradation product 22 -> pmet_HMR_7402  (lysosome)
   Genes: HEXB or HEXD or HEXA

41. (No1)
   2.0032e-07 prot_P07686 [extracellular] + pmet_HMR_7402 [lysosome] -> keratan sulfate I, degradation product 23 [lysosome] + N-acetylglucosamine [lysosome]
   Genes: HEXB

42. (arm)
   H2O + keratan sulfate I, degradation product 23 -> pmet_HMR_7404  (lysosome)
   Genes: CTSA or GALNS or GLB1 or NEU1

43. (No1)
   1.5632e-07 prot_P10619 [extracellular] + pmet_HMR_7404 [lysosome] -> galactose [lysosome] + keratan sulfate I, degradation product 24 [lysosome]
   Genes: CTSA

44. (No1)
   H2O [lysosome] + keratan sulfate I, degradation product 24 [lysosome] + 0.00018077 prot_P15586 [extracellular] -> keratan sulfate I, degradation product 25 [lysosome] + sulfate [lysosome]
   Genes: GNS

45. (arm)
   H2O + keratan sulfate I, degradation product 25 -> pmet_HMR_7406  (lysosome)
   Genes: HEXB or HEXD or HEXA

46. (No1)
   2.0032e-07 prot_P07686 [extracellular] + pmet_HMR_7406 [lysosome] -> keratan sulfate I, degradation product 26 [lysosome] + N-acetylglucosamine [lysosome]
   Genes: HEXB

47. (arm)
   H2O + keratan sulfate I, degradation product 26 -> pmet_HMR_7408  (lysosome)
   Genes: CTSA or GALNS or GLB1 or NEU1

48. (No1)
   1.5632e-07 prot_P10619 [extracellular] + pmet_HMR_7408 [lysosome] -> galactose [lysosome] + keratan sulfate I, degradation product 27 [lysosome]
   Genes: CTSA

49. (No1)
   H2O [lysosome] + keratan sulfate I, degradation product 27 [lysosome] + 0.00018077 prot_P15586 [extracellular] -> keratan sulfate I, degradation product 28 [lysosome] + sulfate [lysosome]
   Genes: GNS

50. (arm)
   H2O + keratan sulfate I, degradation product 28 -> pmet_HMR_7410  (lysosome)
   Genes: HEXB or HEXD or HEXA

51. (No1)
   2.0032e-07 prot_P07686 [extracellular] + pmet_HMR_7410 [lysosome] -> keratan sulfate I, degradation product 29 [lysosome] + N-acetylglucosamine [lysosome]
   Genes: HEXB

52. (arm)
   H2O + keratan sulfate I, degradation product 29 -> pmet_HMR_7412  (lysosome)
   Genes: CTSA or GALNS or GLB1 or NEU1

53. (No1)
   1.5632e-07 prot_P10619 [extracellular] + pmet_HMR_7412 [lysosome] -> galactose [lysosome] + keratan sulfate I, degradation product 30 [lysosome]
   Genes: CTSA

54. (No1)
   H2O [lysosome] + keratan sulfate I, degradation product 30 [lysosome] + 0.00018077 prot_P15586 [extracellular] -> keratan sulfate I, degradation product 31 [lysosome] + sulfate [lysosome]
   Genes: GNS

55. (arm)
   H2O + keratan sulfate I, degradation product 31 -> pmet_HMR_7414  (lysosome)
   Genes: HEXB or HEXD or HEXA

56. (No1)
   2.0032e-07 prot_P07686 [extracellular] + pmet_HMR_7414 [lysosome] -> keratan sulfate I, degradation product 32 [lysosome] + N-acetylglucosamine [lysosome]
   Genes: HEXB

57. (arm)
   H2O + keratan sulfate I, degradation product 32 -> pmet_HMR_7416  (lysosome)
   Genes: CTSA or GALNS or GLB1 or NEU1

58. (No1)
   1.5632e-07 prot_P10619 [extracellular] + pmet_HMR_7416 [lysosome] -> galactose [lysosome] + keratan sulfate I, degradation product 33 [lysosome]
   Genes: CTSA

59. (No1)
   H2O [lysosome] + keratan sulfate I, degradation product 33 [lysosome] + 0.00018077 prot_P15586 [extracellular] -> keratan sulfate I, degradation product 34 [lysosome] + sulfate [lysosome]
   Genes: GNS

60. (arm)
   H2O + keratan sulfate I, degradation product 34 -> pmet_HMR_7419  (lysosome)
   Genes: HEXB or HEXD or HEXA

61. (No1)
   2.0032e-07 prot_P07686 [extracellular] + pmet_HMR_7419 [lysosome] -> keratan sulfate I, degradation product 35 [lysosome] + N-acetylglucosamine [lysosome]
   Genes: HEXB

62. (arm)
   H2O + keratan sulfate I, degradation product 35 -> pmet_HMR_7420  (lysosome)
   Genes: CTSA or GALNS or GLB1 or NEU1

63. (No1)
   1.5632e-07 prot_P10619 [extracellular] + pmet_HMR_7420 [lysosome] -> galactose [lysosome] + keratan sulfate I, degradation product 36 [lysosome]
   Genes: CTSA

64. (No1)
   H2O [lysosome] + keratan sulfate I, degradation product 36 [lysosome] + 0.00018077 prot_P15586 [extracellular] -> keratan sulfate I, degradation product 37 [lysosome] + sulfate [lysosome]
   Genes: GNS

65. (arm)
   H2O + keratan sulfate I, degradation product 37 -> pmet_HMR_7422  (lysosome)
   Genes: HEXB or HEXD or HEXA

66. (No1)
   2.0032e-07 prot_P07686 [extracellular] + pmet_HMR_7422 [lysosome] -> keratan sulfate I, degradation product 38 [lysosome] + N-acetylglucosamine [lysosome]
   Genes: HEXB

67. (arm)
   H2O + keratan sulfate I, degradation product 38 -> pmet_HMR_7424  (lysosome)
   Genes: CTSA or GALNS or GLB1 or NEU1

68. (No1)
   1.5632e-07 prot_P10619 [extracellular] + pmet_HMR_7424 [lysosome] -> galactose [lysosome] + keratan sulfate I, degradation product 39 [lysosome]
   Genes: CTSA

69. (arm)
   H2O + keratan sulfate I, degradation product 39 -> pmet_HMR_7425  (lysosome)
   Genes: HEXB or HEXD or HEXA

70. (No1)
   2.0032e-07 prot_P07686 [extracellular] + pmet_HMR_7425 [lysosome] -> keratan sulfate I, degradation product 40 [lysosome] + N-acetylglucosamine [lysosome]
   Genes: HEXB

71. (arm)
   H2O + keratan sulfate I, degradation product 40 -> pmet_HMR_7426  (lysosome)
   Genes: CTSA or GALNS or GLB1 or NEU1

72. (No1)
   1.5632e-07 prot_P10619 [extracellular] + pmet_HMR_7426 [lysosome] -> galactose [lysosome] + keratan sulfate I, degradation product 41 [lysosome]
   Genes: CTSA

73. (arm)
   H2O + keratan sulfate I, degradation product 41 -> pmet_HMR_7427  (lysosome)
   Genes: HEXB or HEXD or HEXA

74. (No1)
   2.0032e-07 prot_P07686 [extracellular] + pmet_HMR_7427 [lysosome] -> (alpha-D-mannosyl)2-beta-D-mannosyl-N-acetylglucosamine [lysosome] + N-acetylglucosamine [lysosome]
   Genes: HEXB

75. (No2)
   2.0032e-07 prot_Q8WVB3 [extracellular] + pmet_HMR_7427 [lysosome] -> (alpha-D-mannosyl)2-beta-D-mannosyl-N-acetylglucosamine [lysosome] + N-acetylglucosamine [lysosome]
   Genes: HEXD

76. (No3)
   2.0032e-07 prot_P06865 [extracellular] + pmet_HMR_7427 [lysosome] -> (alpha-D-mannosyl)2-beta-D-mannosyl-N-acetylglucosamine [lysosome] + N-acetylglucosamine [lysosome]
   Genes: HEXA

77. (No2)
   5.1824e-05 prot_P34059 [extracellular] + pmet_HMR_7426 [lysosome] -> galactose [lysosome] + keratan sulfate I, degradation product 41 [lysosome]
   Genes: GALNS

78. (No3)
   1.9069e-06 prot_P16278 [extracellular] + pmet_HMR_7426 [lysosome] -> galactose [lysosome] + keratan sulfate I, degradation product 41 [lysosome]
   Genes: GLB1

79. (No4)
   1.2077e-05 prot_Q99519 [extracellular] + pmet_HMR_7426 [lysosome] -> galactose [lysosome] + keratan sulfate I, degradation product 41 [lysosome]
   Genes: NEU1

80. (No2)
   2.0032e-07 prot_Q8WVB3 [extracellular] + pmet_HMR_7425 [lysosome] -> keratan sulfate I, degradation product 40 [lysosome] + N-acetylglucosamine [lysosome]
   Genes: HEXD

81. (No3)
   2.0032e-07 prot_P06865 [extracellular] + pmet_HMR_7425 [lysosome] -> keratan sulfate I, degradation product 40 [lysosome] + N-acetylglucosamine [lysosome]
   Genes: HEXA

82. (No2)
   5.1824e-05 prot_P34059 [extracellular] + pmet_HMR_7424 [lysosome] -> galactose [lysosome] + keratan sulfate I, degradation product 39 [lysosome]
   Genes: GALNS

83. (No3)
   1.9069e-06 prot_P16278 [extracellular] + pmet_HMR_7424 [lysosome] -> galactose [lysosome] + keratan sulfate I, degradation product 39 [lysosome]
   Genes: GLB1

84. (No4)
   1.2077e-05 prot_Q99519 [extracellular] + pmet_HMR_7424 [lysosome] -> galactose [lysosome] + keratan sulfate I, degradation product 39 [lysosome]
   Genes: NEU1

85. (No2)
   2.0032e-07 prot_Q8WVB3 [extracellular] + pmet_HMR_7422 [lysosome] -> keratan sulfate I, degradation product 38 [lysosome] + N-acetylglucosamine [lysosome]
   Genes: HEXD

86. (No3)
   2.0032e-07 prot_P06865 [extracellular] + pmet_HMR_7422 [lysosome] -> keratan sulfate I, degradation product 38 [lysosome] + N-acetylglucosamine [lysosome]
   Genes: HEXA

87. (arm)
   2 H2O + keratan sulfate I, degradation product 36 -> pmet_HMR_7423  (lysosome)
   Genes: HEXB or HEXD or HEXA

88. (No1)
   2.0032e-07 prot_P07686 [extracellular] + pmet_HMR_7423 [lysosome] -> keratan sulfate I, degradation product 38 [lysosome] + N-acetylglucosamine [lysosome] + sulfate [lysosome]
   Genes: HEXB

89. (No2)
   2.0032e-07 prot_Q8WVB3 [extracellular] + pmet_HMR_7423 [lysosome] -> keratan sulfate I, degradation product 38 [lysosome] + N-acetylglucosamine [lysosome] + sulfate [lysosome]
   Genes: HEXD

90. (No3)
   2.0032e-07 prot_P06865 [extracellular] + pmet_HMR_7423 [lysosome] -> keratan sulfate I, degradation product 38 [lysosome] + N-acetylglucosamine [lysosome] + sulfate [lysosome]
   Genes: HEXA

91. (No2)
   5.1824e-05 prot_P34059 [extracellular] + pmet_HMR_7420 [lysosome] -> galactose [lysosome] + keratan sulfate I, degradation product 36 [lysosome]
   Genes: GALNS

92. (No3)
   1.9069e-06 prot_P16278 [extracellular] + pmet_HMR_7420 [lysosome] -> galactose [lysosome] + keratan sulfate I, degradation product 36 [lysosome]
   Genes: GLB1

93. (No4)
   1.2077e-05 prot_Q99519 [extracellular] + pmet_HMR_7420 [lysosome] -> galactose [lysosome] + keratan sulfate I, degradation product 36 [lysosome]
   Genes: NEU1

94. (No2)
   2.0032e-07 prot_Q8WVB3 [extracellular] + pmet_HMR_7419 [lysosome] -> keratan sulfate I, degradation product 35 [lysosome] + N-acetylglucosamine [lysosome]
   Genes: HEXD

95. (No3)
   2.0032e-07 prot_P06865 [extracellular] + pmet_HMR_7419 [lysosome] -> keratan sulfate I, degradation product 35 [lysosome] + N-acetylglucosamine [lysosome]
   Genes: HEXA

96. (arm)
   2 H2O + keratan sulfate I, degradation product 33 -> pmet_HMR_7418  (lysosome)
   Genes: HEXB or HEXD or HEXA

97. (No1)
   2.0032e-07 prot_P07686 [extracellular] + pmet_HMR_7418 [lysosome] -> keratan sulfate I, degradation product 35 [lysosome] + N-acetylglucosamine [lysosome] + sulfate [lysosome]
   Genes: HEXB

98. (No2)
   2.0032e-07 prot_Q8WVB3 [extracellular] + pmet_HMR_7418 [lysosome] -> keratan sulfate I, degradation product 35 [lysosome] + N-acetylglucosamine [lysosome] + sulfate [lysosome]
   Genes: HEXD

99. (No3)
   2.0032e-07 prot_P06865 [extracellular] + pmet_HMR_7418 [lysosome] -> keratan sulfate I, degradation product 35 [lysosome] + N-acetylglucosamine [lysosome] + sulfate [lysosome]
   Genes: HEXA

100. (No2)
   5.1824e-05 prot_P34059 [extracellular] + pmet_HMR_7416 [lysosome] -> galactose [lysosome] + keratan sulfate I, degradation product 33 [lysosome]
   Genes: GALNS

101. (No3)
   1.9069e-06 prot_P16278 [extracellular] + pmet_HMR_7416 [lysosome] -> galactose [lysosome] + keratan sulfate I, degradation product 33 [lysosome]
   Genes: GLB1

102. (No4)
   1.2077e-05 prot_Q99519 [extracellular] + pmet_HMR_7416 [lysosome] -> galactose [lysosome] + keratan sulfate I, degradation product 33 [lysosome]
   Genes: NEU1

103. (No2)
   2.0032e-07 prot_Q8WVB3 [extracellular] + pmet_HMR_7414 [lysosome] -> keratan sulfate I, degradation product 32 [lysosome] + N-acetylglucosamine [lysosome]
   Genes: HEXD

104. (No3)
   2.0032e-07 prot_P06865 [extracellular] + pmet_HMR_7414 [lysosome] -> keratan sulfate I, degradation product 32 [lysosome] + N-acetylglucosamine [lysosome]
   Genes: HEXA

105. (arm)
   2 H2O + keratan sulfate I, degradation product 30 -> pmet_HMR_7415  (lysosome)
   Genes: HEXB or HEXD or HEXA

106. (No1)
   2.0032e-07 prot_P07686 [extracellular] + pmet_HMR_7415 [lysosome] -> keratan sulfate I, degradation product 32 [lysosome] + N-acetylglucosamine [lysosome] + sulfate [lysosome]
   Genes: HEXB

107. (No2)
   2.0032e-07 prot_Q8WVB3 [extracellular] + pmet_HMR_7415 [lysosome] -> keratan sulfate I, degradation product 32 [lysosome] + N-acetylglucosamine [lysosome] + sulfate [lysosome]
   Genes: HEXD

108. (No3)
   2.0032e-07 prot_P06865 [extracellular] + pmet_HMR_7415 [lysosome] -> keratan sulfate I, degradation product 32 [lysosome] + N-acetylglucosamine [lysosome] + sulfate [lysosome]
   Genes: HEXA

109. (No2)
   5.1824e-05 prot_P34059 [extracellular] + pmet_HMR_7412 [lysosome] -> galactose [lysosome] + keratan sulfate I, degradation product 30 [lysosome]
   Genes: GALNS

110. (No3)
   1.9069e-06 prot_P16278 [extracellular] + pmet_HMR_7412 [lysosome] -> galactose [lysosome] + keratan sulfate I, degradation product 30 [lysosome]
   Genes: GLB1

111. (No4)
   1.2077e-05 prot_Q99519 [extracellular] + pmet_HMR_7412 [lysosome] -> galactose [lysosome] + keratan sulfate I, degradation product 30 [lysosome]
   Genes: NEU1

112. (No2)
   2.0032e-07 prot_Q8WVB3 [extracellular] + pmet_HMR_7410 [lysosome] -> keratan sulfate I, degradation product 29 [lysosome] + N-acetylglucosamine [lysosome]
   Genes: HEXD

113. (No3)
   2.0032e-07 prot_P06865 [extracellular] + pmet_HMR_7410 [lysosome] -> keratan sulfate I, degradation product 29 [lysosome] + N-acetylglucosamine [lysosome]
   Genes: HEXA

114. (arm)
   2 H2O + keratan sulfate I, degradation product 27 -> pmet_HMR_7411  (lysosome)
   Genes: HEXB or HEXD or HEXA

115. (No1)
   2.0032e-07 prot_P07686 [extracellular] + pmet_HMR_7411 [lysosome] -> keratan sulfate I, degradation product 29 [lysosome] + N-acetylglucosamine [lysosome] + sulfate [lysosome]
   Genes: HEXB

116. (No2)
   2.0032e-07 prot_Q8WVB3 [extracellular] + pmet_HMR_7411 [lysosome] -> keratan sulfate I, degradation product 29 [lysosome] + N-acetylglucosamine [lysosome] + sulfate [lysosome]
   Genes: HEXD

117. (No3)
   2.0032e-07 prot_P06865 [extracellular] + pmet_HMR_7411 [lysosome] -> keratan sulfate I, degradation product 29 [lysosome] + N-acetylglucosamine [lysosome] + sulfate [lysosome]
   Genes: HEXA

118. (No2)
   5.1824e-05 prot_P34059 [extracellular] + pmet_HMR_7408 [lysosome] -> galactose [lysosome] + keratan sulfate I, degradation product 27 [lysosome]
   Genes: GALNS

119. (No3)
   1.9069e-06 prot_P16278 [extracellular] + pmet_HMR_7408 [lysosome] -> galactose [lysosome] + keratan sulfate I, degradation product 27 [lysosome]
   Genes: GLB1

120. (No4)
   1.2077e-05 prot_Q99519 [extracellular] + pmet_HMR_7408 [lysosome] -> galactose [lysosome] + keratan sulfate I, degradation product 27 [lysosome]
   Genes: NEU1

121. (No2)
   2.0032e-07 prot_Q8WVB3 [extracellular] + pmet_HMR_7406 [lysosome] -> keratan sulfate I, degradation product 26 [lysosome] + N-acetylglucosamine [lysosome]
   Genes: HEXD

122. (No3)
   2.0032e-07 prot_P06865 [extracellular] + pmet_HMR_7406 [lysosome] -> keratan sulfate I, degradation product 26 [lysosome] + N-acetylglucosamine [lysosome]
   Genes: HEXA

123. (arm)
   2 H2O + keratan sulfate I, degradation product 24 -> pmet_HMR_7407  (lysosome)
   Genes: HEXB or HEXD or HEXA

124. (No1)
   2.0032e-07 prot_P07686 [extracellular] + pmet_HMR_7407 [lysosome] -> keratan sulfate I, degradation product 26 [lysosome] + N-acetylglucosamine [lysosome] + sulfate [lysosome]
   Genes: HEXB

125. (No2)
   2.0032e-07 prot_Q8WVB3 [extracellular] + pmet_HMR_7407 [lysosome] -> keratan sulfate I, degradation product 26 [lysosome] + N-acetylglucosamine [lysosome] + sulfate [lysosome]
   Genes: HEXD

126. (No3)
   2.0032e-07 prot_P06865 [extracellular] + pmet_HMR_7407 [lysosome] -> keratan sulfate I, degradation product 26 [lysosome] + N-acetylglucosamine [lysosome] + sulfate [lysosome]
   Genes: HEXA

127. (No2)
   5.1824e-05 prot_P34059 [extracellular] + pmet_HMR_7404 [lysosome] -> galactose [lysosome] + keratan sulfate I, degradation product 24 [lysosome]
   Genes: GALNS

128. (No3)
   1.9069e-06 prot_P16278 [extracellular] + pmet_HMR_7404 [lysosome] -> galactose [lysosome] + keratan sulfate I, degradation product 24 [lysosome]
   Genes: GLB1

129. (No4)
   1.2077e-05 prot_Q99519 [extracellular] + pmet_HMR_7404 [lysosome] -> galactose [lysosome] + keratan sulfate I, degradation product 24 [lysosome]
   Genes: NEU1

130. (No2)
   2.0032e-07 prot_Q8WVB3 [extracellular] + pmet_HMR_7402 [lysosome] -> keratan sulfate I, degradation product 23 [lysosome] + N-acetylglucosamine [lysosome]
   Genes: HEXD

131. (No3)
   2.0032e-07 prot_P06865 [extracellular] + pmet_HMR_7402 [lysosome] -> keratan sulfate I, degradation product 23 [lysosome] + N-acetylglucosamine [lysosome]
   Genes: HEXA

132. (arm)
   2 H2O + keratan sulfate I, degradation product 21 -> pmet_HMR_7403  (lysosome)
   Genes: HEXB or HEXD or HEXA

133. (No1)
   2.0032e-07 prot_P07686 [extracellular] + pmet_HMR_7403 [lysosome] -> keratan sulfate I, degradation product 23 [lysosome] + N-acetylglucosamine [lysosome] + sulfate [lysosome]
   Genes: HEXB

134. (No2)
   2.0032e-07 prot_Q8WVB3 [extracellular] + pmet_HMR_7403 [lysosome] -> keratan sulfate I, degradation product 23 [lysosome] + N-acetylglucosamine [lysosome] + sulfate [lysosome]
   Genes: HEXD

135. (No3)
   2.0032e-07 prot_P06865 [extracellular] + pmet_HMR_7403 [lysosome] -> keratan sulfate I, degradation product 23 [lysosome] + N-acetylglucosamine [lysosome] + sulfate [lysosome]
   Genes: HEXA

136. (No2)
   5.1824e-05 prot_P34059 [extracellular] + pmet_HMR_7400 [lysosome] -> galactose [lysosome] + keratan sulfate I, degradation product 21 [lysosome]
   Genes: GALNS

137. (No3)
   1.9069e-06 prot_P16278 [extracellular] + pmet_HMR_7400 [lysosome] -> galactose [lysosome] + keratan sulfate I, degradation product 21 [lysosome]
   Genes: GLB1

138. (No4)
   1.2077e-05 prot_Q99519 [extracellular] + pmet_HMR_7400 [lysosome] -> galactose [lysosome] + keratan sulfate I, degradation product 21 [lysosome]
   Genes: NEU1

139. (No2)
   2.0032e-07 prot_Q8WVB3 [extracellular] + pmet_HMR_7399 [lysosome] -> keratan sulfate I, degradation product 20 [lysosome] + N-acetylglucosamine [lysosome]
   Genes: HEXD